UDP-alpha-D-xylose biosynthesis in Microbispora bryophytorum

Class: Nucleotide-sugar biosynthesis. Proteins placed by automatic annotation (unreviewed entries).

Other members. Genes: GCM10011574_37690 (A0A8H9H2I1), GCM10011574_53240 (A0A8H9LIP4)
